MapMan bin: Nucleotide metabolism > purines > ribonucleotide (RN) anabolism > adenylosuccinate lyase
Species: Davidia involucrata
Database: MapMan bin assignment (PLAZA 5.0)
Identifier: 6.1.1.8
Parent bin: Nucleotide metabolism > purines > ribonucleotide (RN) anabolism

Genes assigned to this bin (3):
- Dinv34429
- Dinv20993
- Dinv20950
